AMP biosynthesis via de novo pathway in Pycnonotus jocosus

Class: Purine metabolism. Proteins placed by automatic annotation (unreviewed entries).

Sub-pathway: AMP from IMP
Step 1 of 2: adenylosuccinate synthase (EC 6.3.4.4). Genes: Adssl1a (PYCJOC_R13697, A0A7L2NQQ8)
  IMP + L-aspartate + GTP = N(6)-(1,2-dicarboxyethyl)-AMP + GDP + phosphate + 2 H(+) [RHEA:15753]
Step 2 of 2: adenylosuccinate lyase (EC 4.3.2.2). Genes: Adsl (PYCJOC_R02511, A0A7L2P5K6)
  N(6)-(1,2-dicarboxyethyl)-AMP = fumarate + AMP [RHEA:16853]
  (2S)-2-[5-amino-1-(5-phospho-beta-D-ribosyl)imidazole-4-carboxamido]succinate = 5-amino-1-(5-phospho-beta-D-ribosyl)imidazole-4-carboxamide + fumarate [RHEA:23920]
